Organism: Trifolium pratense
Source: MapMan bin assignment (PLAZA 5.0)

Genes assigned to this bin (2):
- TPR.G17640
- TPR.G39126

MapMan bin: Protein modification > lipidation > glycophosphatidylinositol (GPI) anchor addition > GPI pre-assembly > phosphoethanolamine transferase-I (PIG-N)
Identifier: 18.3.4.1.6
Parent bin: Protein modification > lipidation > glycophosphatidylinositol (GPI) anchor addition > GPI pre-assembly
